Regulon: C.cajan_46578 targets
Species: Cajanus cajan
Database: PlantRegMap
Method: promoter motif matches that lie in conserved elements or pass the FunTFBS conservation filter

Targets with a functional binding site (FunTFBS) (14):
C.cajan_11176, C.cajan_11969, C.cajan_13186, C.cajan_15352, C.cajan_17579, C.cajan_18652, C.cajan_23705, C.cajan_24029, C.cajan_28311, C.cajan_32516, C.cajan_36786, C.cajan_44233, C.cajan_45145, C.cajan_45477

Targets with a motif in a conserved element (69):
C.cajan_17218, C.cajan_36141, C.cajan_30738, C.cajan_07327, C.cajan_41528, C.cajan_29408, C.cajan_02503, C.cajan_34001, C.cajan_24650, C.cajan_41844, C.cajan_06665, C.cajan_31389, C.cajan_43850, C.cajan_38182, C.cajan_19028, C.cajan_10294, C.cajan_33597, C.cajan_14499, C.cajan_45118, C.cajan_20761, C.cajan_48279, C.cajan_28600, C.cajan_07521, C.cajan_08549, C.cajan_09749,
C.cajan_05824, C.cajan_01348, C.cajan_43610, C.cajan_17200, C.cajan_32858, C.cajan_31874, C.cajan_14934, C.cajan_32981, C.cajan_15868, C.cajan_15983, C.cajan_30688, C.cajan_15588, C.cajan_19719, C.cajan_15538, C.cajan_27249, C.cajan_39150, C.cajan_05155, C.cajan_41612, C.cajan_22913, C.cajan_21248, C.cajan_16843, C.cajan_36849, C.cajan_26949, C.cajan_45392, C.cajan_05291,
C.cajan_29100, C.cajan_42467, C.cajan_33537, C.cajan_03573, C.cajan_14588, C.cajan_21215, C.cajan_36134, C.cajan_30996, C.cajan_15163, C.cajan_10120, C.cajan_31250, C.cajan_35468, C.cajan_24668, C.cajan_06985, C.cajan_19270, C.cajan_12124, C.cajan_43923, C.cajan_07649, C.cajan_02567
